Pathway: Valine, leucine and isoleucine biosynthesis - Neofusicoccum parvum
KEGG pathway npa00290
Organism: Neofusicoccum parvum (Eukaryotes > Fungi > Ascomycetes > Dothideomycetes)
Projected from a reference pathway through KEGG orthologs, so not all of it need apply to this organism.
Class: Metabolism > Amino acid metabolism

## Valine/isoleucine biosynthesis, pyruvate => valine / 2-oxobutanoate => isoleucine (module M00019, complete in this genome)
(1) Pyruvate => (S)-2-Acetolactate. (S)-2-Acetolactate + CO2 <=> 2 Pyruvate (R00226, EC 2.2.1.6). Catalysed by acetolactate synthase I/II/III large subunit: UCRNP2_6048; acetolactate synthase I/III small subunit: UCRNP2_3136.
(2) (S)-2-Acetolactate <=> 3-Hydroxy-3-methyl-2-oxobutanoic acid (R05071, EC 1.1.1.86). Catalysed by ketol-acid reductoisomerase: UCRNP2_9177.
(3) 3-Hydroxy-3-methyl-2-oxobutanoic acid <=> (R)-2,3-Dihydroxy-3-methylbutanoate. (R)-2,3-Dihydroxy-3-methylbutanoate + NADP+ <=> 3-Hydroxy-3-methyl-2-oxobutanoic acid + NADPH + H+ (R04440, EC 1.1.1.86). Catalysed by ketol-acid reductoisomerase: UCRNP2_9177.
- Alternative to steps 2-3: (S)-2-Acetolactate => (R)-2,3-Dihydroxy-3-methylbutanoate. (R)-2,3-Dihydroxy-3-methylbutanoate + NADP+ <=> (S)-2-Acetolactate + NADPH + H+ (R04439, EC 1.1.1.86). Catalysed by ketol-acid reductoisomerase: UCRNP2_9177.
(4) (R)-2,3-Dihydroxy-3-methylbutanoate => 3-Methyl-2-oxobutanoic acid. (R)-2,3-Dihydroxy-3-methylbutanoate <=> 3-Methyl-2-oxobutanoic acid + H2O (R04441, EC 4.2.1.9). Catalysed by dihydroxy-acid dehydratase: UCRNP2_387, UCRNP2_2889, UCRNP2_6335.
(5) 3-Methyl-2-oxobutanoic acid => L-Valine. L-Valine + 2-Oxoglutarate <=> 3-Methyl-2-oxobutanoic acid + L-Glutamate (R01214, EC 2.6.1.42). Catalysed by branched-chain amino acid aminotransferase: UCRNP2_3238, UCRNP2_4035, UCRNP2_7923, UCRNP2_7458, UCRNP2_8996.
(6) New starting compound: 2-Oxobutanoate => (S)-2-Aceto-2-hydroxybutanoate. Pyruvate + 2-Oxobutanoate <=> (S)-2-Aceto-2-hydroxybutanoate + CO2 (R08648, EC 2.2.1.6). Catalysed by acetolactate synthase I/II/III large subunit: UCRNP2_6048; acetolactate synthase I/III small subunit: UCRNP2_3136.
(7) (S)-2-Aceto-2-hydroxybutanoate <=> (R)-3-Hydroxy-3-methyl-2-oxopentanoate (R05069, EC 1.1.1.86). Catalysed by ketol-acid reductoisomerase: UCRNP2_9177.
(8) (R)-3-Hydroxy-3-methyl-2-oxopentanoate <=> (R)-2,3-Dihydroxy-3-methylpentanoate. (R)-2,3-Dihydroxy-3-methylpentanoate + NADP+ <=> (R)-3-Hydroxy-3-methyl-2-oxopentanoate + NADPH + H+ (R05068, EC 1.1.1.86). Catalysed by ketol-acid reductoisomerase: UCRNP2_9177.
(9) (R)-2,3-Dihydroxy-3-methylpentanoate => (S)-3-Methyl-2-oxopentanoic acid. (R)-2,3-Dihydroxy-3-methylpentanoate <=> (S)-3-Methyl-2-oxopentanoic acid + H2O (R05070, EC 4.2.1.9). Catalysed by dihydroxy-acid dehydratase: UCRNP2_387, UCRNP2_2889, UCRNP2_6335.
(10) (S)-3-Methyl-2-oxopentanoic acid => L-Isoleucine. L-Isoleucine + 2-Oxoglutarate <=> (S)-3-Methyl-2-oxopentanoic acid + L-Glutamate (R02199, EC 2.6.1.42). Catalysed by branched-chain amino acid aminotransferase: UCRNP2_3238, UCRNP2_4035, UCRNP2_7923, UCRNP2_7458, UCRNP2_8996.

## Leucine biosynthesis, 2-oxoisovalerate => 2-oxoisocaproate (module M00432, complete in this genome)
(1) 3-Methyl-2-oxobutanoic acid + Acetyl-CoA => alpha-Isopropylmalate. alpha-Isopropylmalate + CoA <=> Acetyl-CoA + 3-Methyl-2-oxobutanoic acid + H2O (R01213, EC 2.3.3.13). Catalysed by 2-isopropylmalate synthase: UCRNP2_8327.
(2) alpha-Isopropylmalate <=> (2R,3S)-3-Isopropylmalate. alpha-Isopropylmalate <=> 2-Isopropylmaleate + H2O (R03968, EC 4.2.1.33). Catalysed by 3-isopropylmalate dehydratase: UCRNP2_129. Then: (2R,3S)-3-Isopropylmalate <=> 2-Isopropylmaleate + H2O (R04001, EC 4.2.1.33). Catalysed by 3-isopropylmalate dehydratase: UCRNP2_129.
(3) (2R,3S)-3-Isopropylmalate => 4-Methyl-2-oxopentanoate. (2R,3S)-3-Isopropylmalate + NAD+ <=> (2S)-2-Isopropyl-3-oxosuccinate + NADH + H+ (R04426, EC 1.1.1.85). Catalysed by 3-isopropylmalate dehydrogenase: UCRNP2_6001. Then: 4-Methyl-2-oxopentanoate + CO2 <=> (2S)-2-Isopropyl-3-oxosuccinate (R01652). Non-enzymatic.

## Further reactions
- L-Threonine => 2-Oxobutanoate. L-Threonine <=> 2-Oxobutanoate + Ammonia (R00996, EC 4.3.1.19). Catalysed by threonine dehydratase: UCRNP2_9228, UCRNP2_10147.
- D-erythro-3-Methylmalate => 2-Oxobutanoate. 2-Oxobutanoate + CO2 + NADH + H+ <=> D-erythro-3-Methylmalate + NAD+ (R00994, EC 1.1.1.85). Catalysed by 3-isopropylmalate dehydrogenase: UCRNP2_6001.
- L-Leucine <=> 4-Methyl-2-oxopentanoate. L-Leucine + 2-Oxoglutarate <=> 4-Methyl-2-oxopentanoate + L-Glutamate (R01090, EC 2.6.1.42). Catalysed by branched-chain amino acid aminotransferase: UCRNP2_3238, UCRNP2_4035, UCRNP2_7923, UCRNP2_7458, UCRNP2_8996.

## Modules complete in this genome
- Valine/isoleucine biosynthesis, pyruvate => valine / 2-oxobutanoate => isoleucine (M00019)
- Isoleucine biosynthesis, threonine => 2-oxobutanoate => isoleucine (M00570)
- Leucine biosynthesis, 2-oxoisovalerate => 2-oxoisocaproate (M00432)
